Gluconeogenesis in Akanthomyces lecanii

Class: Carbohydrate biosynthesis. Proteins placed by automatic annotation (unreviewed entries).

Member: triose-phosphate isomerase (EC 5.3.1.1). Genes: LLEC1_03644 (A0A179IKP0)
  D-glyceraldehyde 3-phosphate = dihydroxyacetone phosphate [RHEA:18585]
Member: phosphoenolpyruvate carboxykinase (ATP) (EC 4.1.1.49). Genes: LLEC1_06276 (A0A179IGX9)
  oxaloacetate + ATP = phosphoenolpyruvate + ADP + CO2 [RHEA:18617]
Member: pyruvate carboxylase (EC 6.4.1.1). Genes: LLEC1_01961 (A0A179IE62)
  hydrogencarbonate + pyruvate + ATP = oxaloacetate + ADP + phosphate + H(+) [RHEA:20844]
